Cell cycle organisation > germline development > embryogenesis
Fragaria vesca, MapMan bin assignment (PLAZA 5.0)

Identifier: 13.7.4
Parent bin: Cell cycle organisation > germline development
Child terms with annotated genes: Cell cycle organisation > germline development > embryogenesis > regulatory factor (GEX1) (2); Cell cycle organisation > germline development > embryogenesis > regulatory factor (GEX3) (1); Cell cycle organisation > germline development > embryogenesis > regulatory factor (GCD1) (1); Cell cycle organisation > germline development > embryogenesis > E3 ubiquitin protein ligase (RHF) (3)

Cell cycle organisation > germline development > embryogenesis > regulatory factor (GEX1) (2):
- FvH4_6g33230
- FvH4_6g41730

Cell cycle organisation > germline development > embryogenesis > regulatory factor (GEX3) (1):
FvH4_6g45490

Cell cycle organisation > germline development > embryogenesis > regulatory factor (GCD1) (1):
- FvH4_3g26250

Cell cycle organisation > germline development > embryogenesis > E3 ubiquitin protein ligase (RHF) (3):
FvH4_3g26760 FvH4_4g14860 FvH4_6g20900
